Organism: Methylobacterium aquaticum. Proteins placed by automatic annotation (unreviewed entries).

Sub-pathway: 2-oxobutanoate from L-threonine
Step 1 of 1: threonine ammonia-lyase (EC 4.3.1.19). Genes: ilvA (Maq22A_c09865, A0A0C6FRG5), ilvA (VP06_00950, A0A0J6T784)
  L-threonine = 2-oxobutanoate + NH4(+) [RHEA:22108]

Sub-pathway: L-isoleucine from 2-oxobutanoate
Step 1 of 4: acetolactate synthase (EC 2.2.1.6). Genes: ilvB (Maq22A_c26860, A0A0C6F662), ilvH (Maq22A_c26865, A0A0C6FM63), VP06_20640 (A0A0J6S6M4), VP06_20635 (A0A0J6SB08)
  2 pyruvate + H(+) = (2S)-2-acetolactate + CO2 [RHEA:25249]
Step 2 of 4: ketol-acid reductoisomerase (NADP(+)) (EC 1.1.1.86); ketol-acid reductoisomerase [NAD(P)(+)] (EC 1.1.1.383). Genes: ilvC (Maq22A_c26775, A0A0C6FM48), ilvC (VP06_20615, A0A0J6S6L9)
  (2R)-2,3-dihydroxy-3-methylbutanoate + NADP(+) = (2S)-2-acetolactate + NADPH + H(+) [RHEA:22068]
  (2R,3R)-2,3-dihydroxy-3-methylpentanoate + NADP(+) = (S)-2-ethyl-2-hydroxy-3-oxobutanoate + NADPH + H(+) [RHEA:13493]
Step 3 of 4: dihydroxy-acid dehydratase (EC 4.2.1.9). Genes: VP06_33100 (A0A0J6UGF5)
  (2R)-2,3-dihydroxy-3-methylbutanoate = 3-methyl-2-oxobutanoate + H2O [RHEA:24809]
Step 3 of 4: dihydroxy-acid dehydratase (EC 4.2.1.9). Genes: ilvD (Maq22A_c14645, A0A0C6FGD2), ilvD (VP06_24160, A0A0J6S7K6)
  (2R)-2,3-dihydroxy-3-methylbutanoate = 3-methyl-2-oxobutanoate + H2O [RHEA:24809]
  (2R,3R)-2,3-dihydroxy-3-methylpentanoate = (S)-3-methyl-2-oxopentanoate + H2O [RHEA:27694]
Step 3 of 4: dihydroxy-acid dehydratase (EC 4.2.1.9). Genes: ilvD (Maq22A_c11610, A0A0C6FAU3)
  (2R,3R)-2,3-dihydroxy-3-methylpentanoate = (S)-3-methyl-2-oxopentanoate + H2O [RHEA:27694]
  (2R)-2,3-dihydroxy-3-methylbutanoate = 3-methyl-2-oxobutanoate + H2O [RHEA:24809]
Step 4 of 4: branched-chain-amino-acid transaminase (EC 2.6.1.42). Genes: ilvE (Maq22A_1p30215, A0A0C6FML4)
  L-leucine + 2-oxoglutarate = 4-methyl-2-oxopentanoate + L-glutamate [RHEA:18321]
  L-valine + 2-oxoglutarate = 3-methyl-2-oxobutanoate + L-glutamate [RHEA:24813]
  L-isoleucine + 2-oxoglutarate = (S)-3-methyl-2-oxopentanoate + L-glutamate [RHEA:24801]
Step 4 of 4: branched-chain-amino-acid transaminase (EC 2.6.1.42). Genes: ilvE (VP06_27645, A0A0J6S4G0)
  L-valine + 2-oxoglutarate = 3-methyl-2-oxobutanoate + L-glutamate [RHEA:24813]
  L-leucine + 2-oxoglutarate = 4-methyl-2-oxopentanoate + L-glutamate [RHEA:18321]
  L-isoleucine + 2-oxoglutarate = (S)-3-methyl-2-oxopentanoate + L-glutamate [RHEA:24801]

Pathway: L-isoleucine biosynthesis (amino-acid biosynthesis) in Methylobacterium aquaticum.
